Glycine biosynthesis in Campylobacter estrildidarum

Class: Amino-acid biosynthesis. Proteins placed by automatic annotation (unreviewed entries).

Sub-pathway: glycine from L-serine
Step 1 of 1: glycine hydroxymethyltransferase (EC 2.1.2.1). Genes: glyA (CQA69_03575, A0A4U7BR61)
  (6R)-5,10-methylene-5,6,7,8-tetrahydrofolate + glycine + H2O = (6S)-5,6,7,8-tetrahydrofolate + L-serine [RHEA:15481]
